Spermidine biosynthesis in Tepidibacillus decaturensis

Class: Amine and polyamine biosynthesis. Proteins placed by automatic annotation (unreviewed entries).

Sub-pathway: spermidine from putrescine
Step 1 of 1: spermidine synthase (EC 2.5.1.16). Genes: speE (U473_12115, A0A135L820)
  S-adenosyl 3-(methylsulfanyl)propylamine + putrescine = S-methyl-5'-thioadenosine + spermidine + H(+) [RHEA:12721]
